Polypeptide chain elongation in Metamycoplasma hyosynoviae

Class: Protein biosynthesis. Proteins placed by automatic annotation (unreviewed entries).

Other members. Genes: efp (MHSN_02640, A0A063YAB9)
